Pathway: Galactose metabolism - Plasmodium coatneyi
KEGG pathway pcot00052
Organism: Plasmodium coatneyi (Eukaryotes > Protists > Alveolates > Apicomplexans)
Genes are placed on KEGG's reference pathway by orthology. The organism may not use every step.
Class: Metabolism > Carbohydrate metabolism

## Reactions
- alpha-D-Galactose 1-phosphate <=> UDP-alpha-D-galactose. UTP + alpha-D-Galactose 1-phosphate <=> Diphosphate + UDP-alpha-D-galactose (R00502, EC 2.7.7.64). Catalysed by UDP-sugar pyrophosphorylase: PCOAH_00029880.
- alpha-D-Glucose <=> alpha-D-Glucose 6-phosphate. ATP + alpha-D-Glucose <=> ADP + alpha-D-Glucose 6-phosphate (R01786, EC 2.7.1.1). Catalysed by hexokinase: PCOAH_00034420.
- D-Glucose 1-phosphate <=> UDP-glucose. UTP + D-Glucose 1-phosphate <=> Diphosphate + UDP-glucose (R00289, EC 2.7.7.64). Catalysed by UDP-sugar pyrophosphorylase: PCOAH_00029880.
- D-Glucose 1-phosphate <=> alpha-D-Glucose 6-phosphate (R00959, EC 5.4.2.2). Catalysed by phosphoglucomutase: PCOAH_00022240.
